Regulon: LOC104811489 targets
Species: Tarenaya hassleriana
Database: PlantRegMap
Product: transcription factor TCP19
Method: promoter scan with the factor's binding motif, no further support

Genes with the motif in their promoter (1005):
LOC104798362 LOC104798446 LOC104798487 LOC104798489 LOC104798518 LOC104798577 LOC104798630 LOC104798679 LOC104798687 LOC104798693 LOC104798734 LOC104798751 LOC104798808 LOC104798829 LOC104798847 LOC104798850 LOC104798873 LOC104798896 LOC104798917 LOC104798942 LOC104798973 LOC104799017 LOC104799039 LOC104799111 LOC104799157
LOC104799202 LOC104799220 LOC104799225 LOC104799227 LOC104799287 LOC104799296 LOC104799297 LOC104799323 LOC104799326 LOC104799376 LOC104799389 LOC104799415 LOC104799431 LOC104799434 LOC104799436 LOC104799457 LOC104799458 LOC104799519 LOC104799577 LOC104799673 LOC104799691 LOC104799711 LOC104799720 LOC104799802 LOC104799812
LOC104799878 LOC104799898 LOC104799907 LOC104799913 LOC104799921 LOC104799951 LOC104799983 LOC104800012 LOC104800040 LOC104800041 LOC104800043 LOC104800049 LOC104800053 LOC104800108 LOC104800128 LOC104800150 LOC104800155 LOC104800161 LOC104800188 LOC104800213 LOC104800230 LOC104800241 LOC104800270 LOC104800340 LOC104800407
LOC104800455 LOC104800510 LOC104800514 LOC104800546 LOC104800559 LOC104800623 LOC104800625 LOC104800626 LOC104800655 LOC104800669 LOC104800706 LOC104800914 LOC104801053 LOC104801070 LOC104801082 LOC104801088 LOC104801118 LOC104801120 LOC104801137 LOC104801140 LOC104801204 LOC104801256 LOC104801282 LOC104801370 LOC104801371
LOC104801419 LOC104801440 LOC104801575 LOC104801605 LOC104801610 LOC104801646 LOC104801675 LOC104801705 LOC104801711 LOC104801718 LOC104801723 LOC104801739 LOC104801740 LOC104801766 LOC104801788 LOC104801823 LOC104801824 LOC104801825 LOC104801830 LOC104801832 LOC104801912 LOC104801920 LOC104801989 LOC104801992 LOC104802003
LOC104802007 LOC104802013 LOC104802049 LOC104802056 LOC104802069 LOC104802078 LOC104802097 LOC104802101 LOC104802107 LOC104802142 LOC104802153 LOC104802155 LOC104802162 LOC104802170 LOC104802171 LOC104802195 LOC104802216 LOC104802231 LOC104802236 LOC104802244 LOC104802245 LOC104802254 LOC104802296 LOC104802310 LOC104802325
LOC104802336 LOC104802361 LOC104802424 LOC104802439 LOC104802455 LOC104802490 LOC104802496 LOC104802498 LOC104802509 LOC104802524 LOC104802525 LOC104802533 LOC104802596 LOC104802614 LOC104802622 LOC104802633 LOC104802679 LOC104802689 LOC104802691 LOC104802742 LOC104802743 LOC104802789 LOC104802790 LOC104802817 LOC104802830
LOC104802988 LOC104803041 LOC104803087 LOC104803115 LOC104803128 LOC104803212 LOC104803222 LOC104803258 LOC104803319 LOC104803327 LOC104803369 LOC104803426 LOC104803474 LOC104803483 LOC104803487 LOC104803564 LOC104803610 LOC104803611 LOC104803702 LOC104803711 LOC104803712 LOC104803725 LOC104803784 LOC104803800 LOC104803871
LOC104803901 LOC104803951 LOC104804049 LOC104804061 LOC104804077 LOC104804081 LOC104804082 LOC104804083 LOC104804139 LOC104804237 LOC104804239 LOC104804301 LOC104804322 LOC104804324 LOC104804334 LOC104804363 LOC104804378 LOC104804529 LOC104804592 LOC104804600 LOC104804629 LOC104804674 LOC104804691 LOC104804771 LOC104804793
LOC104804799 LOC104804831 LOC104804833 LOC104804835 LOC104804853 LOC104804861 LOC104804868 LOC104804869 LOC104804905 LOC104804928 LOC104805048 LOC104805092 LOC104805094 LOC104805131 LOC104805141 LOC104805160 LOC104805169 LOC104805193 LOC104805244 LOC104805256 LOC104805270 LOC104805325 LOC104805348 LOC104805349 LOC104805353
LOC104805354 LOC104805398 LOC104805399 LOC104805403 LOC104805444 LOC104805468 LOC104805554 LOC104805590 LOC104805644 LOC104805660 LOC104805728 LOC104805772 LOC104805834 LOC104805851 LOC104805899 LOC104805944 LOC104805954 LOC104805997 LOC104806105 LOC104806153 LOC104806154 LOC104806157 LOC104806312 LOC104806332 LOC104806365
LOC104806387 LOC104806419 LOC104806420 LOC104806429 LOC104806459 LOC104806486 LOC104806524 LOC104806535 LOC104806588 LOC104806589 LOC104806607 LOC104806614 LOC104806619 LOC104806658 LOC104806662 LOC104806685 LOC104806719 LOC104806735 LOC104806748 LOC104806749 LOC104806757 LOC104806774 LOC104806778 LOC104806820 LOC104806847
LOC104806874 LOC104806881 LOC104806900 LOC104806951 LOC104806996 LOC104807016 LOC104807027 LOC104807074 LOC104807080 LOC104807081 LOC104807089 LOC104807095 LOC104807105 LOC104807143 LOC104807145 LOC104807225 LOC104807239 LOC104807254 LOC104807279 LOC104807280 LOC104807290 LOC104807291 LOC104807320 LOC104807336 LOC104807387
LOC104807409 LOC104807411 LOC104807433 LOC104807435 LOC104807462 LOC104807473 LOC104807496 LOC104807503 LOC104807506 LOC104807552 LOC104807566 LOC104807615 LOC104807641 LOC104807659 LOC104807675 LOC104807719 LOC104807757 LOC104807761 LOC104807802 LOC104807838 LOC104807886 LOC104807895 LOC104807896 LOC104807949 LOC104807966
LOC104807988 LOC104808091 LOC104808092 LOC104808125 LOC104808140 LOC104808143 LOC104808146 LOC104808153 LOC104808157 LOC104808162 LOC104808165 LOC104808198 LOC104808218 LOC104808261 LOC104808289 LOC104808300 LOC104808335 LOC104808378 LOC104808387 LOC104808503 LOC104808536 LOC104808538 LOC104808610 LOC104808671 LOC104808675
LOC104808676 LOC104808679 LOC104808680 LOC104808792 LOC104808802 LOC104808811 LOC104808814 LOC104808862 LOC104808958 LOC104808973 LOC104809042 LOC104809179 LOC104809203 LOC104809208 LOC104809249 LOC104809340 LOC104809428 LOC104809437 LOC104809482 LOC104809484 LOC104809491 LOC104809517 LOC104809547 LOC104809585 LOC104809603
LOC104809629 LOC104809711 LOC104809713 LOC104809715 LOC104809751 LOC104809811 LOC104809819 LOC104809823 LOC104809842 LOC104809879 LOC104809904 LOC104809961 LOC104809976 LOC104810017 LOC104810061 LOC104810066 LOC104810069 LOC104810078 LOC104810166 LOC104810185 LOC104810226 LOC104810296 LOC104810426 LOC104810427 LOC104810448
LOC104810449 LOC104810484 LOC104810693 LOC104810696 LOC104810706 LOC104810725 LOC104810733 LOC104810778 LOC104810780 LOC104810833 LOC104810938 LOC104810949 LOC104811011 LOC104811025 LOC104811048 LOC104811091 LOC104811106 LOC104811155 LOC104811211 LOC104811212 LOC104811240 LOC104811268 LOC104811288 LOC104811383 LOC104811461
LOC104811512 LOC104811550 LOC104811676 LOC104811798 LOC104811800 LOC104811811 LOC104811826 LOC104811859 LOC104811879 LOC104811882 LOC104811932 LOC104811939 LOC104811945 LOC104811990 LOC104812005 LOC104812027 LOC104812058 LOC104812059 LOC104812119 LOC104812145 LOC104812182 LOC104812187 LOC104812206 LOC104812233 LOC104812246
LOC104812267 LOC104812301 LOC104812390 LOC104812397 LOC104812458 LOC104812460 LOC104812485 LOC104812491 LOC104812496 LOC104812520 LOC104812529 LOC104812569 LOC104812584 LOC104812634 LOC104812666 LOC104812701 LOC104812770 LOC104812773 LOC104812843 LOC104812876 LOC104812910 LOC104812939 LOC104813006 LOC104813025 LOC104813086
LOC104813111 LOC104813118 LOC104813207 LOC104813219 LOC104813249 LOC104813292 LOC104813296 LOC104813426 LOC104813447 LOC104813457 LOC104813458 LOC104813478 LOC104813494 LOC104813521 LOC104813549 LOC104813595 LOC104813614 LOC104813669 LOC104813682 LOC104813726 LOC104813739 LOC104813752 LOC104813768 LOC104813820 LOC104813894
LOC104813899 LOC104813902 LOC104813999 LOC104814077 LOC104814078 LOC104814081 LOC104814102 LOC104814113 LOC104814163 LOC104814176 LOC104814226 LOC104814227 LOC104814268 LOC104814304 LOC104814331 LOC104814343 LOC104814380 LOC104814381 LOC104814477 LOC104814486 LOC104814493 LOC104814497 LOC104814504 LOC104814515 LOC104814527
LOC104814528 LOC104814540 LOC104814548 LOC104814570 LOC104814607 LOC104814645 LOC104814688 LOC104814771 LOC104814772 LOC104814814 LOC104814880 LOC104814884 LOC104814922 LOC104814988 LOC104814995 LOC104815003 LOC104815010 LOC104815081 LOC104815082 LOC104815110 LOC104815113 LOC104815153 LOC104815162 LOC104815202 LOC104815217
LOC104815241 LOC104815319 LOC104815355 LOC104815367 LOC104815392 LOC104815396 LOC104815464 LOC104815638 LOC104815748 LOC104815767 LOC104815850 LOC104815851 LOC104815856 LOC104815857 LOC104815873 LOC104815908 LOC104816002 LOC104816004 LOC104816015 LOC104816041 LOC104816050 LOC104816078 LOC104816110 LOC104816131 LOC104816140
LOC104816149 LOC104816181 LOC104816240 LOC104816245 LOC104816270 LOC104816272 LOC104816369 LOC104816373 LOC104816514 LOC104816528 LOC104816571 LOC104816658 LOC104816781 LOC104816826 LOC104816858 LOC104816885 LOC104816900 LOC104816946 LOC104816987 LOC104816992 LOC104817022 LOC104817053 LOC104817082 LOC104817104 LOC104817107
LOC104817134 LOC104817145 LOC104817148 LOC104817151 LOC104817163 LOC104817233 LOC104817242 LOC104817243 LOC104817263 LOC104817268 LOC104817269 LOC104817294 LOC104817309 LOC104817314 LOC104817321 LOC104817322 LOC104817355 LOC104817358 LOC104817413 LOC104817414 LOC104817417 LOC104817464 LOC104817467 LOC104817503 LOC104817536
LOC104817552 LOC104817565 LOC104817568 LOC104817569 LOC104817639 LOC104817666 LOC104817683 LOC104817693 LOC104817694 LOC104817724 LOC104817729 LOC104817740 LOC104817763 LOC104817766 LOC104817859 LOC104817903 LOC104818056 LOC104818108 LOC104818128 LOC104818178 LOC104818221 LOC104818301 LOC104818379 LOC104818384 LOC104818433
LOC104818515 LOC104818519 LOC104818551 LOC104818601 LOC104818622 LOC104818681 LOC104818753 LOC104818755 LOC104818804 LOC104818851 LOC104818852 LOC104818860 LOC104818877 LOC104818929 LOC104818942 LOC104818960 LOC104818967 LOC104818977 LOC104819034 LOC104819057 LOC104819064 LOC104819109 LOC104819129 LOC104819159 LOC104819178
LOC104819186 LOC104819250 LOC104819322 LOC104819324 LOC104819326 LOC104819386 LOC104819388 LOC104819410 LOC104819443 LOC104819473 LOC104819479 LOC104819497 LOC104819533 LOC104819553 LOC104819554 LOC104819581 LOC104819608 LOC104819617 LOC104819634 LOC104819696 LOC104819799 LOC104819874 LOC104819875 LOC104819945 LOC104820009
LOC104820037 LOC104820061 LOC104820066 LOC104820070 LOC104820072 LOC104820129 LOC104820153 LOC104820161 LOC104820174 LOC104820177 LOC104820181 LOC104820188 LOC104820192 LOC104820235 LOC104820236 LOC104820238 LOC104820283 LOC104820318 LOC104820353 LOC104820365 LOC104820373 LOC104820396 LOC104820434 LOC104820445 LOC104820500
LOC104820512 LOC104820514 LOC104820523 LOC104820533 LOC104820553 LOC104820604 LOC104820741 LOC104820744 LOC104820769 LOC104820911 LOC104820928 LOC104820946 LOC104820970 LOC104820995 LOC104821012 LOC104821023 LOC104821024 LOC104821062 LOC104821071 LOC104821072 LOC104821074 LOC104821097 LOC104821118 LOC104821127 LOC104821160
LOC104821163 LOC104821169 LOC104821211 LOC104821214 LOC104821223 LOC104821226 LOC104821240 LOC104821288 LOC104821303 LOC104821344 LOC104821359 LOC104821369 LOC104821416 LOC104821443 LOC104821482 LOC104821556 LOC104821634 LOC104821672 LOC104821737 LOC104821821 LOC104821858 LOC104821861 LOC104821886 LOC104821898 LOC104821934
LOC104821952 LOC104821959 LOC104821993 LOC104821996 LOC104822008 LOC104822045 LOC104822053 LOC104822064 LOC104822075 LOC104822213 LOC104822222 LOC104822264 LOC104822294 LOC104822297 LOC104822311 LOC104822362 LOC104822476 LOC104822489 LOC104822501 LOC104822557 LOC104822568 LOC104822570 LOC104822594 LOC104822622 LOC104822632
LOC104822638 LOC104822663 LOC104822679 LOC104822680 LOC104822710 LOC104822789 LOC104822812 LOC104822822 LOC104822941 LOC104822943 LOC104822953 LOC104822969 LOC104823009 LOC104823049 LOC104823050 LOC104823054 LOC104823056 LOC104823070 LOC104823103 LOC104823226 LOC104823248 LOC104823253 LOC104823267 LOC104823304 LOC104823306
LOC104823314 LOC104823315 LOC104823336 LOC104823353 LOC104823357 LOC104823397 LOC104823468 LOC104823487 LOC104823536 LOC104823571 LOC104823596 LOC104823598 LOC104823610 LOC104823672 LOC104823685 LOC104823709 LOC104823715 LOC104823771 LOC104823781 LOC104823810 LOC104823825 LOC104823910 LOC104823947 LOC104823948 LOC104823951
LOC104823994 LOC104824075 LOC104824087 LOC104824096 LOC104824098 LOC104824104 LOC104824118 LOC104824149 LOC104824198 LOC104824243 LOC104824251 LOC104824298 LOC104824343 LOC104824363 LOC104824366 LOC104824371 LOC104824398 LOC104824436 LOC104824451 LOC104824453 LOC104824479 LOC104824549 LOC104824570 LOC104824580 LOC104824582
LOC104824621 LOC104824706 LOC104824744 LOC104824814 LOC104824824 LOC104824826 LOC104824868 LOC104824893 LOC104824913 LOC104824922 LOC104824928 LOC104824958 LOC104824970 LOC104825007 LOC104825042 LOC104825094 LOC104825103 LOC104825108 LOC104825116 LOC104825122 LOC104825159 LOC104825447 LOC104825477 LOC104825492 LOC104825580
LOC104825681 LOC104825700 LOC104825722 LOC104825779 LOC104825805 LOC104825848 LOC104825853 LOC104825869 LOC104825940 LOC104825989 LOC104825996 LOC104825997 LOC104826002 LOC104826008 LOC104826095 LOC104826097 LOC104826100 LOC104826103 LOC104826116 LOC104826190 LOC104826195 LOC104826213 LOC104826214 LOC104826280 LOC104826308
LOC104826328 LOC104826418 LOC104826437 LOC104826454 LOC104826503 LOC104826619 LOC104826650 LOC104826653 LOC104826655 LOC104826659 LOC104826706 LOC104826729 LOC104826749 LOC104826763 LOC104826770 LOC104826779 LOC104826784 LOC104826805 LOC104826928 LOC104826936 LOC104827031 LOC104827056 LOC104827061 LOC104827069 LOC104827085
LOC104827142 LOC104827143 LOC104827245 LOC104827251 LOC104827320 LOC104827334 LOC104827337 LOC104827361 LOC104827408 LOC104827503 LOC104827540 LOC104827551 LOC104827626 LOC104827629 LOC104827666 LOC104827670 LOC104827679 LOC104827707 LOC104827722 LOC104827731 LOC104827747 LOC104827758 TRNAC-GCA TRNAG-GCC TRNAH-GUG
TRNAI-AAU TRNAI-UAU TRNAL-AAG TRNAP-CGG TRNAS-GCU
